Citrate cycle (TCA cycle) in unclassified Bacteroides (metagenomic species pangenome msp_0609)
Subsystem of Gut microbiome atlas model msp_0609, a genome-scale metabolic model of unclassified Bacteroides (metagenomic species pangenome msp_0609). It holds 9 reactions.
The model file names no subsystems; reactions are grouped by the subsystem or pathway that their identifiers have in BiGG, VMH, KEGG or MetaCyc, so a group may be only a fragment of its pathway.

reaction | equation | compartment | EC | gene rule | PMID
Oxalosuccinate:NADP+ oxidoreductase (decarboxylating) | H+ + Oxalosuccinate => CO2 + 2-Oxoglutarate | cytosol | 1.1.1.42 | - | -
2-oxoglutarate:ferredoxin oxidoreductase (decarboxylating) | CoA + 2-Oxoglutarate + 2 Oxidizedferredoxin => CO2 + 2 H+ + Succinyl-CoA + 2 Reducedferredoxin | cytosol | 1.2.7.3 | - | -
Pyruvate:carbon-dioxide ligase (ADP-forming) | ATP + Pyruvate + H2CO3 <=> ADP + Phosphate + Oxaloacetate + H+ | cytosol | 6.4.1.1 | - | -
Citrate oxaloacetate-lyase ((pro-3S)-CH2COO- -> acetyl-CoA) | H2O + Acetyl-CoA + Oxaloacetate => CoA + H+ + Citrate | cytosol | 2.3.3.1, 2.3.3.3, 4.1.3.7 | - | -
citrate hydro-lyase | Citrate <=> H2O + cis-Aconitate | cytosol | 4.2.1.3, 4.2.1.4 | - | -
isocitrate hydro-lyase | Isocitrate <=> H2O + cis-Aconitate | cytosol | 4.2.1.3 | - | -
(S)-Malate hydro-lyase | L-Malate <=> H2O + Fumarate | cytosol | 4.2.1.2 | - | -
Succinate:ubiquinone oxidoreductase | Succinate + Q <=> Fumarate + QH2 | cytosol | 1.3.5.1 | - | -
Isocitrate:NADP+ oxidoreductase (decarboxylating) | NADPH + H+ + Oxalosuccinate => NADP + Isocitrate | cytosol | 1.1.1.42 | - | -